Selenocompound metabolism - Mycobacteroides saopaulense
KEGG pathway msao00450
Organism: Mycobacteroides saopaulense (Prokaryotes > Bacteria > Actinomycetota > Mycobacteroides)
Genes are placed on KEGG's reference pathway by orthology. The organism may not use every step.
Class: Metabolism > Metabolism of other amino acids

[Reactions]
L-Selenocysteine => L-Alanine + Hydrogen selenide. L-Selenocysteine + Reduced acceptor <=> Hydrogen selenide + L-Alanine + Acceptor (R03599, EC 4.4.1.16). Catalysed by cysteine desulfurase / selenocysteine lyase: MYCSP_12225, MYCSP_00990.
Selenate => Adenylyl selenate. ATP + Selenate <=> Diphosphate + Adenylyl selenate (R04929, EC 2.7.7.4). Catalysed by bifunctional enzyme CysN/CysC: MYCSP_06925, MYCSP_19575; sulfate adenylyltransferase subunit 1: MYCSP_07535; sulfate adenylyltransferase subunit 2: MYCSP_06930, MYCSP_19570, MYCSP_07540.
Se-Methyl-L-selenocysteine => Methaneselenol. Se-Methyl-L-selenocysteine + H2O <=> Pyruvate + Ammonia + Methaneselenol (R09366, EC 4.4.1.1). Catalysed by cystathionine gamma-lyase: MYCSP_14975.
L-Selenocysteine => L-Selenocystathionine. O-Phosphorylhomoserine + L-Selenocysteine <=> L-Selenocystathionine + Orthophosphate (R04944, EC 2.5.1.48). Catalysed by cystathionine gamma-synthase: MYCSP_05280.
Selenohomocysteine => L-Selenomethionine. Selenohomocysteine + 5-Methyltetrahydropteroyltri-L-glutamate <=> L-Selenomethionine + Tetrahydropteroyltri-L-glutamate (R09365, EC 2.1.1.13, 2.1.1.14). Catalysed by 5-methyltetrahydrofolate--homocysteine methyltransferase: MYCSP_09090; 5-methyltetrahydropteroyltriglutamate--homocysteine methyltransferase: MYCSP_21555.
L-Selenomethionine => Methaneselenol. L-Selenomethionine + H2O <=> Methaneselenol + Ammonia + 2-Oxobutanoate (R04770, EC 4.4.1.1). Catalysed by cystathionine gamma-lyase: MYCSP_14975.
L-Selenomethionine => Selenomethionyl-tRNA(Met). ATP + L-Selenomethionine + tRNA(Met) <=> AMP + Diphosphate + Selenomethionyl-tRNA(Met) (R04773, EC 6.1.1.10). Catalysed by methionyl-tRNA synthetase: MYCSP_04870.
L-Selenocysteine => L-Selenocystathionine. O-Succinyl-L-homoserine + L-Selenocysteine <=> L-Selenocystathionine + Succinate (R04946, EC 2.5.1.48). Catalysed by cystathionine gamma-synthase: MYCSP_05280.
Selenate => Selenite. Selenite + H2O + Ferricytochrome c <=> Selenate + Ferrocytochrome c (R07229, EC 1.97.1.9). Catalysed by putative selenate reductase molybdopterin-binding subunit: MYCSP_13235.
Selenite => Hydrogen selenide. Hydrogen selenide + 3 NADP+ + 3 H2O <=> Selenite + 3 NADPH + 5 H+ (R03596, EC 1.8.1.9). Catalysed by thioredoxin reductase (NADPH): MYCSP_22590, MYCSP_12190, MYCSP_14465.
Methylselenic acid => Methaneselenol. 2 NADPH + 2 H+ + Methylselenic acid <=> 2 NADP+ + 2 H2O + Methaneselenol (R09372, EC 1.8.1.9). Catalysed by thioredoxin reductase (NADPH): MYCSP_22590, MYCSP_12190, MYCSP_14465.
